Organism: Canis lupus familiaris

Receptors in cell-cell communication lists:
1. ITGB5: listed by ConnectomeDB2025; inferred from the human pair; PMID 12358597

Ligand: LTBP1